Organism: Clostridium amylolyticum. Proteins placed by automatic annotation (unreviewed entries).

Sub-pathway: carbamoyl phosphate from L-arginine
Step 1 of 2: arginine deiminase (EC 3.5.3.6). Genes: arcA (SAMN05444401_1286, A0A1M6CYV3)
  L-arginine + H2O = L-citrulline + NH4(+) [RHEA:19597]

Pathway: L-arginine degradation via ADI pathway (amino-acid degradation) in Clostridium amylolyticum.
